MapMan bin: Chromatin organisation > nucleosome remodeling > SWR1 chromatin remodeling complex > methylation reader component MBD9
Species: Asparagus officinalis
Database: MapMan bin assignment (PLAZA 5.0)
Identifier: 12.4.4.6
Parent bin: Chromatin organisation > nucleosome remodeling > SWR1 chromatin remodeling complex

Genes assigned to this bin (2):
- evm.TU.AsparagusV1_01.181.V1.1
- evm.TU.AsparagusV1_05.3155.V1.1
